A KEGG organism pathway
Organism: Rosistilla carotiformis (Prokaryotes > Bacteria > Planctomycetota > Rosistilla)
Projected from a reference pathway through KEGG orthologs, so not all of it need apply to this organism.
Only part of this genome's gene assignments is listed here.

Reaction sequence 1 (genes listed for only part of it):
(1) Pyruvate => (R)-2-Methylmalate. Reaction R07399.
(2) (R)-2-Methylmalate <=> 2-Methylmaleate. (R)-2-Methylmalate <=> 2-Methylmaleate + H2O (R03896, EC 4.2.1.35). Catalysed by 3-isopropylmalate/(R)-2-methylmalate dehydratase large subunit: leuC1 (Poly24_46560); 3-isopropylmalate/(R)-2-methylmalate dehydratase small subunit: leuD (Poly24_46570).
(3) 2-Methylmaleate <=> D-erythro-3-Methylmalate. 2-Methylmaleate + H2O <=> D-erythro-3-Methylmalate (R03898, EC 4.2.1.35). Catalysed by 3-isopropylmalate/(R)-2-methylmalate dehydratase large subunit: leuC1; 3-isopropylmalate/(R)-2-methylmalate dehydratase small subunit: leuD.
(4) D-erythro-3-Methylmalate <=> 2-Oxobutanoate. 2-Oxobutanoate + CO2 + NADH + H+ <=> D-erythro-3-Methylmalate + NAD+ (R00994, EC 1.1.1.85). Catalysed by 3-isopropylmalate dehydrogenase: leuB (Poly24_37940).

Further reactions:
  Pyruvate => (S)-2-Acetolactate. (S)-2-Acetolactate + CO2 <=> 2 Pyruvate (R00226, EC 2.2.1.6). Catalysed by acetolactate synthase I/II/III large subunit: ilvB (Poly24_15220); acetolactate synthase I/III small subunit: ilvH (Poly24_24050).
  Itaconate <=> Itaconyl-CoA. ATP + Itaconate + CoA <=> ADP + Orthophosphate + Itaconyl-CoA (R02404, EC 6.2.1.5). Catalysed by succinyl-CoA synthetase alpha subunit: sucD_1 (Poly24_21030); succinyl-CoA synthetase beta subunit: sucC (Poly24_21040).

Name of this pathway: C5-Branched dibasic acid metabolism - Rosistilla carotiformis
KEGG pathway rcf00660
Class: Metabolism > Carbohydrate metabolism
